Organism: Mus musculus (translated from human by orthology)
Modification: phosphorylation

Substrates and sites (the sources may list a subunit or partner of the modifying enzyme):
1. Dbnl: Tyr336 [HPRD, KEA, PhosphoNetworks, PhosphoSite, REACH, RLIMS-P, SIGNOR, Sparser, phosphoELM; PMID 14557276, 31377908]; Tyr340 [HPRD, KEA, PhosphoNetworks, PhosphoSite, REACH, RLIMS-P, SIGNOR, Sparser, phosphoELM; PMID 14557276, 31377908]; Tyr350 [HPRD, KEA, PhosphoNetworks, PhosphoSite, REACH, SIGNOR, Sparser, phosphoELM; PMID 14557276, 31377908]
2. Dusp3: Tyr38 [HPRD, KEA, PhosphoSite; PMID 12447358]; Tyr138 [HPRD, KEA, PhosphoSite, REACH, RLIMS-P, SIGNOR, Sparser, phosphoELM; PMID 12447358, 17158954]
3. Gab2: Tyr603 [HPRD, KEA, PhosphoSite, SIGNOR, phosphoELM; PMID 11572860, 15170389]
4. Lat: Tyr132 [HPRD, KEA, SIGNOR; PMID 11368773]; Tyr136 [HPRD, KEA, PhosphoSite, REACH, RLIMS-P, SIGNOR, Sparser; PMID 11368773, 23150273, 23758320, 24119664, 27700984, 29915297, 31611699]; Tyr175 [HPRD, KEA, PhosphoSite, REACH, SIGNOR, Sparser; PMID 11368773, 22507872, 23758320]; Tyr195 [HPRD, KEA, PhosphoSite, REACH, RLIMS-P, SIGNOR, Sparser; PMID 11368773, 15659558, 18779373, 22507872, 23758320, 27700984, 29915297, 35095913]; Tyr235 [HPRD, KEA, PhosphoSite, REACH, RLIMS-P, SIGNOR; PMID 11368773, 23758320, 27700984]
5. Lcp2: Tyr112 [HPRD, KEA, PhosphoNetworks, PhosphoSite, RLIMS-P, SIGNOR, phosphoELM; PMID 10660534, 8702662, 9047237, 12817019, 15388330, 8892604, 23758320]; Tyr128 [HPRD, KEA, PhosphoNetworks, PhosphoSite, RLIMS-P, SIGNOR, phosphoELM; PMID 10660534, 8702662, 9047237, 12817019, 15388330, 8892604, 23758320]; Tyr145 [HPRD, KEA, PhosphoNetworks, PhosphoSite, SIGNOR, phosphoELM; PMID 8702662, 12640123, 8892604, 12817019]; Tyr423 [SIGNOR; PMID 8702662]; Tyr426 [PhosphoNetworks, SIGNOR; PMID 8702662]
6. Mapk14: Tyr323 [KEA, PhosphoSite, SIGNOR, Sparser, dbPTM, phosphoELM; PMID 15735648, 26390817, 32429593]
7. Sh2b3: Tyr245 [SIGNOR; PMID 9169414]; Tyr536 [PhosphoSite]
8. Shc1: Tyr194 [HPRD, KEA, PhosphoSite, SIGNOR, phosphoELM; PMID 10482988, 15688026, 16497976, 17016520, 17389395, 19901323, 20068231, 9388490, 9685404, 9710204, 10891441, 11075717, 11687594, 15592455, 9121430, 9927207]; Tyr195 [HPRD, KEA, PhosphoNetworks, PhosphoSite, SIGNOR, phosphoELM; PMID 10482988, 15688026, 16497976, 17389395, 19901323, 20068231, 9096689, 9388490, 9685404, 9710204, 11075717, 15592455, 9121430, 9927207]; Tyr239 [HPRD, KEA, PhosphoSite, SIGNOR, phosphoELM; PMID 10482988, 15688026, 16497976, 17016520, 17389395, 19901323, 20068231, 9388490, 9685404, 9710204, 10891441, 11075717, 11687594, 15592455, 9121430, 9927207]; Tyr240 [HPRD, KEA, PhosphoNetworks, PhosphoSite, SIGNOR, phosphoELM; PMID 10482988, 15688026, 16497976, 17389395, 19901323, 20068231, 9096689, 9388490, 9685404, 9710204, 11075717, 15592455, 9121430, 9927207]; Tyr268 [HPRD, KEA, PhosphoNetworks, PhosphoSite, SIGNOR, phosphoELM; PMID 10482988, 10764799, 10816433, 10896916, 10921922, 11075717, 12237775, 16497976, 17016520, 17389395, 18452278, 18578522, 18669648, 19651622, 19664994, 19901323, 20068231, 20230923, 9121430, 9446569, 9710204, 9741627, 12522270, 15592455, 8610109, 8702728, 9685404, 9927207]; Tyr313 [HPRD, KEA, PhosphoNetworks, PhosphoSite, SIGNOR, phosphoELM; PMID 10482988, 10764799, 10816433, 10896916, 10921922, 11075717, 12237775, 16497976, 17016520, 17389395, 18452278, 18578522, 18669648, 19651622, 19664994, 19901323, 20068231, 20230923, 9121430, 9446569, 9710204, 9741627, 12522270, 15592455, 8610109, 8702728, 9685404, 9927207]; Tyr349 [HPRD, KEA, PhosphoSite, SIGNOR, phosphoELM; PMID 10482988, 15688026, 16497976, 17016520, 17389395, 19901323, 20068231, 9388490, 9685404, 9710204, 10891441, 11075717, 11687594, 15592455, 9121430, 9927207]; Tyr350 [HPRD, KEA, PhosphoNetworks, PhosphoSite, SIGNOR, phosphoELM; PMID 10482988, 15688026, 16497976, 17389395, 19901323, 20068231, 9096689, 9388490, 9685404, 9710204, 11075717, 15592455, 9121430, 9927207]; Tyr423 [HPRD, KEA, PhosphoNetworks, PhosphoSite, SIGNOR, phosphoELM; PMID 10482988, 10764799, 10816433, 10896916, 10921922, 11075717, 12237775, 16497976, 17016520, 17389395, 18452278, 18578522, 18669648, 19651622, 19664994, 19901323, 20068231, 20230923, 9121430, 9446569, 9710204, 9741627, 12522270, 15592455, 8610109, 8702728, 9685404, 9927207]
9. Themis: Tyr96 [PhosphoSite]; Tyr175 [PhosphoSite]; Tyr354 [PhosphoSite]; Tyr429 [PhosphoSite]; Tyr542 [PhosphoSite]; Tyr543 [PhosphoSite]
10. [this protein]: Tyr8 [HPRD, KEA; PMID 10037717]; Tyr12 [HPRD, KEA; PMID 10037717, 10202147, 10318843, 12522270, 15268851, 15292262, 15592455, 16094384, 7961936]; Tyr126 [HPRD, KEA, PhosphoSite, RLIMS-P, SIGNOR, phosphoELM; PMID 7961936]; Tyr185 [KEA; PMID 11270871, 12522270, 15592455, 15659558, 16094384, 7642520, 7961936, 8756661]; Tyr186 [KEA; PMID 11270871, 12522270, 15144186, 15592455, 15659558, 16094384, 7642520, 7961936, 8756661]; Tyr290 [HPRD, KEA, PhosphoSite, RLIMS-P, SIGNOR, phosphoELM; PMID 15144186, 19901323, 7961936, 15592455, 15659558, 16094384, 17192257, 8756661, 9199177]; Tyr314 [HPRD, KEA, PhosphoSite, SIGNOR, phosphoELM; PMID 10037717, 11828374, 12522270, 15592455, 16094384, 7798261]; Tyr318 [HPRD, KEA, PhosphoSite, RLIMS-P, SIGNOR, phosphoELM; PMID 10037717, 10202147, 10318843, 12522270, 15268851, 15292262, 15592455, 16094384, 7961936, 23758320]; Tyr491 [HPRD, KEA, PhosphoSite, RLIMS-P, SIGNOR, phosphoELM; PMID 11270871, 12522270, 15592455, 15659558, 16094384, 17192257, 7642520, 7961936, 8756661, 23874979]; Tyr492 [HPRD, KEA, PhosphoSite, REACH, RLIMS-P, SIGNOR, phosphoELM; PMID 11270871, 12522270, 15144186, 15592455, 15659558, 16094384, 7642520, 7961936, 8756661, 16049944, 20945976, 21829558, 23758320]; Tyr597 [PhosphoSite]

Enzyme: Zap70
Protein name: Tyrosine-protein kinase ZAP-70